A KEGG organism pathway
Organism: Fictibacillus phosphorivorans (Prokaryotes > Bacteria > Bacilli > Fictibacillus)
Projected from a reference pathway through KEGG orthologs, so not all of it need apply to this organism.

[Reaction sequence 1 (genes listed for only part of it)]
Step 1: Phenylacetic acid => Phenylacetyl-CoA. ATP + Phenylacetic acid + CoA <=> AMP + Diphosphate + Phenylacetyl-CoA (R02539, EC 6.2.1.30). Catalysed by phenylacetate-CoA ligase: ABE65_003765.
Step 2: Phenylacetyl-CoA => 2-(1,2-Epoxy-1,2-dihydrophenyl)acetyl-CoA. Phenylacetyl-CoA + Oxygen + NADPH + H+ <=> 2-(1,2-Epoxy-1,2-dihydrophenyl)acetyl-CoA + H2O + NADP+ (R09838, EC 1.14.13.149). Catalysed by ring-1,2-phenylacetyl-CoA epoxidase subunit PaaA: paaA (ABE65_003770); ring-1,2-phenylacetyl-CoA epoxidase subunit PaaB: ABE65_003775; ring-1,2-phenylacetyl-CoA epoxidase subunit PaaC: ABE65_003780; ring-1,2-phenylacetyl-CoA epoxidase subunit PaaD: ABE65_003785.
Step 3: 2-(1,2-Epoxy-1,2-dihydrophenyl)acetyl-CoA <=> 2-Oxepin-2(3H)-ylideneacetyl-CoA (R09837, EC 5.3.3.18). Catalysed by 2-(1,2-epoxy-1,2-dihydrophenyl)acetyl-CoA isomerase: ABE65_003800.
Step 4: 2-Oxepin-2(3H)-ylideneacetyl-CoA => 3-Oxo-5,6-dehydrosuberyl-CoA semialdehyde. Reaction R09836. No gene is listed for this step.
Step 5: 3-Oxo-5,6-dehydrosuberyl-CoA semialdehyde => 3-Oxo-5,6-dehydrosuberyl-CoA. Reaction R09820. No gene is listed for this step.
Step 6: 3-Oxo-5,6-dehydrosuberyl-CoA => 5-Carboxy-2-pentenoyl-CoA. 3-Oxo-5,6-dehydrosuberyl-CoA + CoA <=> 5-Carboxy-2-pentenoyl-CoA + Acetyl-CoA (R09839, EC 2.3.1.223). Catalysed by 2-(1,2-epoxy-1,2-dihydrophenyl)acetyl-CoA isomerase: ABE65_003800.
Step 7: 5-Carboxy-2-pentenoyl-CoA => (3S)-3-Hydroxyadipyl-CoA. 5-Carboxy-2-pentenoyl-CoA + H2O <=> (3S)-3-Hydroxyadipyl-CoA (R06942, EC 4.2.1.17). Catalysed by enoyl-CoA hydratase: ABE65_003795.
Step 8: (3S)-3-Hydroxyadipyl-CoA => 3-Oxoadipyl-CoA. (3S)-3-Hydroxyadipyl-CoA + NAD+ <=> 3-Oxoadipyl-CoA + NADH + H+ (R06941, EC 1.1.1.157). Catalysed by 3-hydroxybutyryl-CoA dehydrogenase: ABE65_003810, ABE65_020290.
Step 9: 3-Oxoadipyl-CoA => Succinyl-CoA. Reaction R00829. No gene is listed for this step.

[Further reactions]
* 2-Hydroxy-2,4-pentadienoate => 4-Hydroxy-2-oxopentanoate. 2-Hydroxy-2,4-pentadienoate + H2O <=> 4-Hydroxy-2-oxopentanoate (R02601, EC 4.2.1.80). Catalysed by 2-keto-4-pentenoate hydratase: ABE65_004735.
* 4-Hydroxy-2-oxopentanoate => Acetaldehyde. Acetaldehyde + Pyruvate <=> 4-Hydroxy-2-oxopentanoate (R00750, EC 4.1.3.39). Catalysed by 4-hydroxy 2-oxovalerate aldolase: ABE65_004745.
* Acetaldehyde <=> Acetyl-CoA. Acetaldehyde + CoA + NAD+ <=> Acetyl-CoA + NADH + H+ (R00228, EC 1.2.1.10). Catalysed by acetaldehyde dehydrogenase: ABE65_004740.
* Phenylacetyl-CoA => Phenylacetic acid. Phenylacetyl-CoA + H2O <=> Phenylacetic acid + CoA (R09840, EC 3.1.2.-). Catalysed by acyl-CoA thioesterase: ABE65_006265.
* Phenylpyruvate <=> L-Phenylalanine. L-Phenylalanine + 2-Oxoglutarate <=> Phenylpyruvate + L-Glutamate (R00694, EC 2.6.1.1, 2.6.1.9). Catalysed by aspartate aminotransferase: ABE65_012935; histidinol-phosphate aminotransferase: ABE65_013060.
* D-Phenylalanine <=> Phenylpyruvate. D-Phenylalanine + 2-Oxoglutarate <=> Phenylpyruvate + D-Glutamate (R01582, EC 2.6.1.21). Catalysed by D-alanine transaminase: ABE65_009595.
* L-Phenylalanine <=> Phenylpyruvate. L-Phenylalanine + H2O + NAD+ <=> Phenylpyruvate + Ammonia + NADH + H+ (R00688, EC 1.4.1.20). Catalysed by phenylalanine dehydrogenase: ABE65_003865.
* L-Phenylalanine => Phenylpyruvate. L-Phenylalanine + H2O + Oxygen <=> Phenylpyruvate + Ammonia + Hydrogen peroxide (R00689, EC 1.4.3.2). Catalysed by L-amino-acid oxidase: ABE65_003315.
* 2-Phenylacetamide => Phenylacetic acid. 2-Phenylacetamide + H2O <=> Phenylacetic acid + Ammonia (R02540, EC 3.5.1.4). Catalysed by amidase: ABE65_009545, ABE65_010165.
* L-Phenylalanine => 2-Phenylacetamide. L-Phenylalanine + Oxygen <=> 2-Phenylacetamide + CO2 (R00698, EC 1.11.1.21). Catalysed by catalase-peroxidase: ABE65_021050.

This pathway is Phenylalanine metabolism - Fictibacillus phosphorivorans.
KEGG pathway fpn00360
Class: Metabolism > Amino acid metabolism
